A KEGG organism pathway
Organism: Mycolicibacterium holsaticum (Prokaryotes > Bacteria > Actinomycetota > Mycolicibacterium)
Derived from the reference map by orthology, which does not show that the pathway is active here.
Only part of this genome's gene assignments is listed here.

[Genes]
- ffs (K3U96_02080): signal recognition particle 4.5S RNA [K01983]
- secA2 (K3U96_12830): preprotein translocase subunit SecA [K03070; EC 7.4.2.8]
- secA (K3U96_19245): preprotein translocase subunit SecA [K03070; EC 7.4.2.8]
- secD (K3U96_15040): preprotein translocase subunit SecD [K03072]
- secE (K3U96_21955): preprotein translocase subunit SecE [K03073]
- secF (K3U96_15035): preprotein translocase subunit SecF [K03074]
- secG (K3U96_14310): preprotein translocase subunit SecG [K03075]
- secY (K3U96_20945): preprotein translocase subunit SecY [K03076]
- lepB (K3U96_16940): signal peptidase I [K03100; EC 3.4.21.89]
- lspA (K3U96_13985): signal peptidase II [K03101; EC 3.4.23.36]
- ffh (K3U96_17000): signal recognition particle subunit SRP54 [K03106; EC 3.6.5.4]
- ftsY (K3U96_17020): fused signal recognition particle receptor [K03110]
- tatA (K3U96_11545): sec-independent protein translocase protein TatA [K03116]
- tatB (K3U96_06630): sec-independent protein translocase protein TatB [K03117]
- tatC (K3U96_11550): sec-independent protein translocase protein TatC [K03118]
- yajC (K3U96_15045): preprotein translocase subunit YajC [K03210]
- yidC (K3U96_00025): YidC/Oxa1 family membrane protein insertase [K03217]

The pathway described above: Protein export - Mycolicibacterium holsaticum
KEGG pathway mhol03060
Class: Genetic Information Processing > Folding, sorting and degradation
